MapMan bin: External stimuli response > pathogen > pattern-triggered immunity (PTI) network > bacterial elicitor response > FLS2-BAK1 flagellin receptor complex > flagellin receptor protein kinase component (FLS2)
Species: Phyllostachys edulis
Database: MapMan bin assignment (PLAZA 5.0)
Identifier: 26.9.1.1.1.1
Parent bin: External stimuli response > pathogen > pattern-triggered immunity (PTI) network > bacterial elicitor response > FLS2-BAK1 flagellin receptor complex

Genes assigned to this bin (1):
- PH02Gene21999
